Glutathione metabolism in Schaalia turicensis
Subsystem of 131111.13 (emmamglass/PATHGENN), a genome-scale metabolic model of Schaalia turicensis. It holds 5 reactions and 5 genes.
The model file names no subsystems; reactions are grouped by the subsystem or pathway that their identifiers have in BiGG, VMH, KEGG or MetaCyc, so a group may be only a fragment of its pathway.
Gene identifiers with a prefix, such as soo:FBF35_05390, appear to be sequence matches in KEGG and can belong to other species.

1. Cytosol Aminopeptidase (rxn31689_c), EC 3.4.11.1, 3.4.11.2, 3.4.11.23
   R-S-Cysteinylglycine + H2O <-> R-S-Alanine + Glycine  (cytosol)
   Genes: soo:FBF35_05390 or soo:FBF35_06280

2. L-cysteinylglycine dipeptidase (rxn32991_c), EC 3.4.11.1, 3.4.11.2, 3.4.11.23
   Cys-Gly + H2O <-> Glycine + L-Cysteine  (cytosol)
   Genes: soo:FBF35_05390 or soo:FBF35_06280

3. Gamma-Glutamylcysteine Synthetase (rxn27893_c), EC 6.3.2.2
   ATP + L-Glutamate + L-Cysteine -> gamma-Glutamylcysteine + ADP + Phosphate + H+  (cytosol)
   Genes: actc:CHIBA101_1063

4. S-adenosylmethioninamine:cadaverine 3-aminopropyltransferase (rxn12049_c), EC 2.5.1.16
   Cadaverine + S-Adenosylmethioninamine <-> Aminopropylcadaverine + H+ + 5-Methylthioadenosine  (cytosol)
   Genes: pig:EGT29_20385

5. Isocitrate Dehydrogenase (Nadp+) (rxn33806_c), EC 1.1.1.42
   NADP + Isocitrate -> NADPH + CO2 + 2-Oxoglutarate  (cytosol)
   Genes: cfl:Cfla_2528